Organism: Daucus carota
Source: MapMan bin assignment (PLAZA 5.0)

Genes assigned to this bin (10):
DCAR_005419, DCAR_005596, DCAR_026036, DCAR_009955, DCAR_003076, DCAR_016582, DCAR_017444, DCAR_004462, DCAR_008306, DCAR_017356

MapMan bin: Protein homeostasis > proteolysis > serine-type peptidase activities > S16-class protease (LON)
Identifier: 19.4.2.4
Parent bin: Protein homeostasis > proteolysis > serine-type peptidase activities
